One subsystem of EMBL GEMs Pseudoalteromonas atlantica T6c, a genome-scale metabolic model of Pseudoalteromonas atlantica T6c: 55 reactions and 34 genes.
The model file names no subsystems; reactions are grouped by the subsystem or pathway that their identifiers have in BiGG, VMH, KEGG or MetaCyc, so a group may be only a fragment of its pathway.

reaction | equation | compartment | EC | gene rule | PMID
Acyl-CoA dehydrogenase (butanoyl-CoA) | Butanoyl-CoA + FAD ⇌ Crotonoyl-CoA + FADH2 | cytosol | 1.3.99.3 | WP_011573047.1 or WP_011573835.1 or WP_011574514.1 or WP_011574732.1 or WP_011575279.1 or WP_011576619.1 or WP_033185221.1 or WP_041714407.1 | -
3-hydroxyacyl-CoA dehydratase (3-hydroxybutanoyl-CoA) | (S)-3-Hydroxybutanoyl-CoA ⇌ Crotonoyl-CoA + H2O | cytosol | 4.2.1.55 | WP_011573137.1 or WP_011574491.1 or WP_011574730.1 or WP_011575521.1 | -
Acyl-CoA dehydrogenase (hexanoyl-CoA) | FAD + Hexanoyl-CoA (n-C6:0CoA) ⇌ FADH2 + Trans-Hex-2-enoyl-CoA | cytosol | 1.3.99.3 | WP_011573047.1 or WP_011573835.1 or WP_011574514.1 or WP_011574732.1 or WP_011575279.1 or WP_011576619.1 or WP_033185221.1 or WP_041714407.1 | -
3-hydroxyacyl-CoA dehydratase (3-hydroxyhexanoyl-CoA) | (S)-3-Hydroxyhexanoyl-CoA ⇌ H2O + Trans-Hex-2-enoyl-CoA | cytosol | 4.2.1.74 | WP_011573137.1 or WP_011574491.1 or WP_011575521.1 | -
Acyl-CoA dehydrogenase (octanoyl-CoA) | FAD + Octanoyl-CoA (n-C8:0CoA) ⇌ FADH2 + Trans-Oct-2-enoyl-CoA | cytosol | 1.3.99.3 | WP_011573047.1 or WP_011573835.1 or WP_011574514.1 or WP_011574732.1 or WP_011575279.1 or WP_011576619.1 or WP_033185221.1 or WP_041714407.1 | -
3-hydroxyacyl-CoA dehydratase (3-hydroxyoctanoyl-CoA) | (S)-3-Hydroxyoctanoyl-CoA ⇌ H2O + Trans-Oct-2-enoyl-CoA | cytosol | 4.2.1.74 | WP_011573137.1 or WP_011574491.1 or WP_011575521.1 | -
Acyl-CoA dehydrogenase (dodecanoyl-CoA) | Dodecanoyl-CoA (n-C12:0CoA) + FAD → Trans-Dodec-2-enoyl-CoA + FADH2 | cytosol | 1.3.99.3 | WP_011573047.1 or WP_011573835.1 or WP_011574514.1 or WP_011574732.1 or WP_011575279.1 or WP_011576619.1 or WP_033185221.1 or WP_041714407.1 | -
3-hydroxyacyl-CoA dehydratase (3-hydroxydodecanoyl-CoA) | (S)-3-Hydroxydodecanoyl-CoA ⇌ Trans-Dodec-2-enoyl-CoA + H2O | cytosol | 4.2.1.74 | WP_011573137.1 or WP_011574491.1 or WP_011575521.1 | -
Acyl-CoA dehydrogenase (tetradecanoyl-CoA) | FAD + Tetradecanoyl-CoA (n-C14:0CoA) ⇌ FADH2 + Trans-Tetradec-2-enoyl-CoA | cytosol | 1.3.99.3 | WP_011573047.1 or WP_011573835.1 or WP_011574514.1 or WP_011574732.1 or WP_011575279.1 or WP_011576619.1 or WP_033185221.1 or WP_041714407.1 | -
3-cis-2-trans-enoyl-CoA isomerase | Tetradecenoyl-CoA (n-C14:1CoA) ⇌ Trans-Tetradec-2-enoyl-CoA | cytosol | 5.3.3.8 | WP_011573011.1 or WP_011573137.1 or WP_011575521.1 | -
3-hydroxyacyl-CoA dehydratase (3-hydroxytetradecanoyl-CoA) | (S)-3-Hydroxytetradecanoyl-CoA ⇌ H2O + Trans-Tetradec-2-enoyl-CoA | cytosol | 4.2.1.74 | WP_011573137.1 or WP_011574491.1 or WP_011575521.1 | -
Acyl-CoA dehydrogenase (octadecanoyl-CoA) | FAD + Stearoyl-CoA (n-C18:0CoA) ⇌ FADH2 + Trans-Octadec-2-enoyl-CoA | cytosol | - | WP_011573047.1 or WP_011573835.1 or WP_011574732.1 or WP_011575279.1 or WP_011576619.1 or WP_033185221.1 or WP_041714407.1 | -
3-cis-2-trans-enoyl-CoA isomerase | Octadecenoyl-CoA (n-C18:1CoA) ⇌ Trans-Octadec-2-enoyl-CoA | cytosol | 5.3.3.8 | WP_011573011.1 or WP_011573137.1 or WP_011575521.1 | -
3-hydroxyacyl-CoA dehydratase (3-hydroxyoctadecanoyl-CoA) | (S)-3-Hydroxyoctadecanoyl-CoA ⇌ H2O + Trans-Octadec-2-enoyl-CoA | cytosol | 4.2.1.134 | WP_011573137.1 or WP_011574491.1 or WP_011575521.1 | -
3-cis-2-trans-enoyl-CoA isomerase | Hexadecenoyl-CoA (n-C16:1CoA) ⇌ Trans-Hexadec-2-enoyl-CoA | cytosol | 5.3.3.8 | WP_011573011.1 or WP_011573137.1 or WP_011575521.1 | -
Acyl-CoA dehydrogenase (hexadecanoyl-CoA) | FAD + Palmitoyl-CoA (n-C16:0CoA) ⇌ FADH2 + Trans-Hexadec-2-enoyl-CoA | cytosol | 1.3.99.3 | WP_011573047.1 or WP_011573835.1 or WP_011574514.1 or WP_011574732.1 or WP_011575279.1 or WP_011576619.1 or WP_033185221.1 or WP_041714407.1 | -
3-hydroxyacyl-CoA dehydratase (3-hydroxyhexadecanoyl-CoA) | (S)-3-Hydroxyhexadecanoyl-CoA ⇌ H2O + Trans-Hexadec-2-enoyl-CoA | cytosol | 4.2.1.74 | WP_011573137.1 or WP_011574491.1 or WP_011575521.1 | -
Phosphatidic acid synthase (Ecoli) | Glycerol 3-phosphate + 0.14 Cis-hexadec-9-enoyl-[acyl-carrier protein] (n-C16:1) + 0.04 Myristoyl-ACP (n-C14:0ACP) + Cis-octadec-11-enoyl-[acyl-carrier protein] (n-C18:1) + 0.72 Palmitoyl-ACP (n-C16:0ACP) + 0.1 Cis-tetradec-7-enoyl-[acyl-carrier protein] (n-C14:1) → 2 Acyl carrier protein + 0.02 Phosphatidate (E.coli) | cytosol | - | WP_011573897.1 and WP_011576933.1 | -
Acetyl-CoA ACP transacylase | Acyl carrier protein + Acetyl-CoA ⇌ Acetyl-ACP + CoA | cytosol | 2.3.1.86 | WP_011574929.1 or WP_011576033.1 or WP_011576118.1 or WP_011576490.1 or (WP_006993870.1 and WP_011574929.1) | -
Beta-ketoacyl-ACP synthase | Acetyl-ACP + H+ + Malonyl-[acyl-carrier protein] → Acyl carrier protein + Acetoacetyl-ACP + CO2 | cytosol | 2.3.1.86 | WP_011574926.1 or WP_011576033.1 or WP_011576118.1 or WP_011576490.1 | -
Malonyl-CoA-ACP transacylase | Acyl carrier protein + Malonyl-CoA ⇌ CoA + Malonyl-[acyl-carrier protein] | cytosol | 2.3.1.86 | WP_011574928.1 or (WP_006993870.1 and WP_011574928.1) | -
Beta-ketoacyl-ACP synthase (2) | Acetyl-CoA + H+ + Malonyl-[acyl-carrier protein] → Acetoacetyl-ACP + CO2 + CoA | cytosol | 2.3.1.180 | WP_011574929.1 or WP_011576033.1 | -
3-hydroxy-myristoyl-ACP synthesis | Dodecanoyl-ACP (n-C12:0ACP) + 2 H+ + Malonyl-[acyl-carrier protein] + NADPH → (R)-3-Hydroxytetradecanoyl-[acyl-carrier protein] + Acyl carrier protein + CO2 + NADP+ | cytosol | - | (WP_011574926.1 and WP_011574927.1) or (WP_011574927.1 and WP_011576118.1) | -
Malonyl-ACP decarboxylase | H+ + Malonyl-[acyl-carrier protein] → Acetyl-ACP + CO2 | cytosol | 4.1.1.87 | WP_011576033.1 or WP_011576118.1 | -
CDP-Diacylglycerol synthetase (Ecoli) | CTP + H+ + 0.02 Phosphatidate (E.coli) ⇌ Diphosphate + 0.02 CDPdiacylglycerol (E coli) | cytosol | - | WP_011574106.1 | -
Phosphatidylserine syntase (Ecoli) | L-Serine + 0.02 CDPdiacylglycerol (E coli) ⇌ CMP + H+ + 0.02 Phosphatidylserine (Ecoli) | cytosol | - | - | -
Phosphatidylserine decarboxylase (Ecoli) | H+ + 0.02 Phosphatidylserine (Ecoli) → CO2 + 0.02 Phosphatidylethanolamine (ecoli) | cytosol | 4.1.1.65 | WP_011576213.1 | -
Acetyl-CoA C-acetyltransferase | 2 Acetyl-CoA ⇌ Acetoacetyl-CoA + CoA | cytosol | 2.3.1.9 | WP_006994137.1 or WP_011573138.1 or WP_041714374.1 | -
3-hydroxyacyl-CoA dehydrogenase (acetoacetyl-CoA) | Acetoacetyl-CoA + H+ + NADH ⇌ (S)-3-Hydroxybutanoyl-CoA + NAD+ | cytosol | 1.1.1.35 | WP_011573137.1 or WP_011574491.1 or WP_011575119.1 | -
3-hydroxyacyl-CoA dehydrogenase (acetoacetyl-CoA) | (S)-3-Hydroxybutanoyl-CoA + NAD+ → Acetoacetyl-CoA + H+ + NADH | cytosol | 1.1.1.35 | WP_011573011.1 or WP_011573137.1 or WP_011574491.1 or WP_011574730.1 | -
3-ketoacyl-CoA thiolase | Acetoacetyl-CoA + CoA → 2 Acetyl-CoA | cytosol | 2.3.1.9 | WP_006994137.1 or WP_011573138.1 or WP_011575687.1 | -
Acetyl-CoA C-acyltransferase (butanoyl-CoA) (r) | Acetyl-CoA + Butanoyl-CoA ⇌ 3-Oxohexanoyl-CoA + CoA | cytosol | 2.3.1.9 | WP_006994137.1 or WP_011573138.1 | -
3-hydroxyacyl-CoA dehydrogenase (3-oxohexanoyl-CoA) | 3-Oxohexanoyl-CoA + H+ + NADH ⇌ (S)-3-Hydroxyhexanoyl-CoA + NAD+ | cytosol | 1.1.1.35 | WP_011573137.1 or WP_011574491.1 or WP_011575119.1 | -
3-hydroxyacyl-CoA dehydrogenase (3-oxohexanoyl-CoA) | (S)-3-Hydroxyhexanoyl-CoA + NAD+ → 3-Oxohexanoyl-CoA + H+ + NADH | cytosol | 1.1.1.35 | WP_011573011.1 or WP_011573137.1 or WP_011574491.1 | -
Acetyl-CoA C-acyltransferase (hexanoyl-CoA) (r) | Acetyl-CoA + Hexanoyl-CoA (n-C6:0CoA) ⇌ 3-Oxooctanoyl-CoA + CoA | cytosol | 2.3.1.9 | WP_006994137.1 or WP_011573138.1 | -
3-hydroxyacyl-CoA dehydrogenase (3-oxooctanoyl-CoA) | 3-Oxooctanoyl-CoA + H+ + NADH ⇌ (S)-3-Hydroxyoctanoyl-CoA + NAD+ | cytosol | 1.1.1.35 | WP_011573137.1 or WP_011574491.1 or WP_011575119.1 | -
3-hydroxyacyl-CoA dehydrogenase (3-oxooctanoyl-CoA) | (S)-3-Hydroxyoctanoyl-CoA + NAD+ → 3-Oxooctanoyl-CoA + H+ + NADH | cytosol | 1.1.1.35 | WP_011573011.1 or WP_011573137.1 or WP_011574491.1 | -
Acetyl-CoA C-acyltransferase (octanoyl-CoA) (r) | Acetyl-CoA + Octanoyl-CoA (n-C8:0CoA) ⇌ 3-Oxodecanoyl-CoA + CoA | cytosol | 2.3.1.9 | WP_006994137.1 or WP_011573138.1 | -
3-hydroxyacyl-CoA dehydrogenase (3-oxodecanoyl-CoA) | 3-Oxodecanoyl-CoA + H+ + NADH ⇌ (S)-3-Hydroxydecanoyl-CoA + NAD+ | cytosol | 1.1.1.35 | WP_011573137.1 or WP_011574491.1 or WP_011575119.1 | -
3-hydroxyacyl-CoA dehydratase (3-hydroxydecanoyl-CoA) | (S)-3-Hydroxydecanoyl-CoA ⇌ Trans-Dec-2-enoyl-CoA + H2O | cytosol | 4.2.1.74 | WP_011573137.1 or WP_011574491.1 or WP_011575521.1 | -
Acyl-CoA dehydrogenase (decanoyl-CoA) | Decanoyl-CoA (n-C10:0CoA) + FAD ⇌ Trans-Dec-2-enoyl-CoA + FADH2 | cytosol | 1.3.99.3 | WP_011573047.1 or WP_011573835.1 or WP_011574514.1 or WP_011574732.1 or WP_011575279.1 or WP_011576619.1 or WP_033185221.1 or WP_041714407.1 | -
3-hydroxyacyl-CoA dehydrogenase (3-oxodecanoyl-CoA) | (S)-3-Hydroxydecanoyl-CoA + NAD+ → 3-Oxodecanoyl-CoA + H+ + NADH | cytosol | 1.1.1.35 | WP_011573011.1 or WP_011573137.1 or WP_011574491.1 | -
Acetyl-CoA C-acyltransferase (dodecanoyl-CoA) (r) | Acetyl-CoA + Dodecanoyl-CoA (n-C12:0CoA) ⇌ 3-Oxotetradecanoyl-CoA + CoA | cytosol | 2.3.1.9 | WP_006994137.1 or WP_011573138.1 | -
3-hydroxyacyl-CoA dehydrogenase (3-oxotetradecanoyl-CoA) | 3-Oxotetradecanoyl-CoA + H+ + NADH ⇌ (S)-3-Hydroxytetradecanoyl-CoA + NAD+ | cytosol | 1.1.1.35 | WP_011573137.1 or WP_011574491.1 or WP_011575119.1 | -
3-hydroxyacyl-CoA dehydrogenase (3-oxotetradecanoyl-CoA) | (S)-3-Hydroxytetradecanoyl-CoA + NAD+ → 3-Oxotetradecanoyl-CoA + H+ + NADH | cytosol | 1.1.1.35 | WP_011573011.1 or WP_011573137.1 or WP_011574491.1 | -
Acetyl-CoA C-acyltransferase (tetradecanoyl-CoA) (r) | Acetyl-CoA + Tetradecanoyl-CoA (n-C14:0CoA) ⇌ 3-Oxohexadecanoyl-CoA + CoA | cytosol | 2.3.1.9 | WP_006994137.1 or WP_011573138.1 | -
3-hydroxyacyl-CoA dehydrogenase (3-oxohexadecanoyl-CoA) | 3-Oxohexadecanoyl-CoA + H+ + NADH ⇌ (S)-3-Hydroxyhexadecanoyl-CoA + NAD+ | cytosol | 1.1.1.35 | WP_011573137.1 or WP_011574491.1 or WP_011575119.1 | -
3-hydroxyacyl-CoA dehydrogenase (3-oxohexadecanoyl-CoA) | (S)-3-Hydroxyhexadecanoyl-CoA + NAD+ → 3-Oxohexadecanoyl-CoA + H+ + NADH | cytosol | 1.1.1.35 | WP_011573011.1 or WP_011573137.1 or WP_011574491.1 | -
Acetyl-CoA acyltransferase (hexadecanoyl-CoA), (r) | 3-Oxooctadecanoyl-CoA + CoA ⇌ Acetyl-CoA + Palmitoyl-CoA (n-C16:0CoA) | cytosol | - | WP_006994137.1 or WP_011573138.1 | -
Acetyl-CoA carboxylase | Acetyl-CoA + ATP + Bicarbonate → ADP + H+ + Malonyl-CoA + Phosphate | cytosol | 6.4.1.2 | WP_006992121.1 and WP_011573030.1 and WP_011573031.1 and WP_011574436.1 | -
Acetyl-CoA C-acyltransferase (decanoyl-CoA) (r) | 3-Oxododecanoyl-CoA + CoA → Acetyl-CoA + Decanoyl-CoA (n-C10:0CoA) | cytosol | 2.3.1.9 | WP_006994137.1 or WP_011573138.1 | -
3-hydroxyacyl-CoA dehydrogenase (3-oxododecanoyl-CoA) | 3-Oxododecanoyl-CoA + H+ + NADH ⇌ (S)-3-Hydroxydodecanoyl-CoA + NAD+ | cytosol | 1.1.1.35 | WP_011573137.1 or WP_011574491.1 or WP_011575119.1 | -
3-hydroxyacyl-CoA dehydrogenase (3-oxododecanoyl-CoA) | (S)-3-Hydroxydodecanoyl-CoA + NAD+ → 3-Oxododecanoyl-CoA + H+ + NADH | cytosol | 1.1.1.35 | WP_011573011.1 or WP_011573137.1 or WP_011574491.1 | -
3-hydroxyacyl-CoA dehydrogenase (3-oxooctadecanoyl-CoA), peroxisomal | 3-Oxooctadecanoyl-CoA + H+ + NADH ⇌ (S)-3-Hydroxyoctadecanoyl-CoA + NAD+ | cytosol | 1.1.1.35 | WP_011573137.1 or WP_011574491.1 or WP_011575119.1 | -
3-hydroxyacyl-CoA dehydrogenase (3-oxooctadecanoyl-CoA) | (S)-3-Hydroxyoctadecanoyl-CoA + NAD+ → 3-Oxooctadecanoyl-CoA + H+ + NADH | cytosol | 1.1.1.35 | WP_011573011.1 or WP_011573137.1 or WP_011574491.1 | -

Subsystem: Membrane Lipid Metabolism